Organism: Rattus norvegicus (translated from human by orthology)

Regulation collected from pathway and interaction resources:
- Signalling regulators without a cited paper, each inhibits [this gene product]: Prkag2 [KEGG]
- A0A0G2JSI8 regulates transcription of [this gene product] [HTRIdb; PMID 20610535]
- Binding partners, no direction known: Srebf1 [KEGG]

Target: Gpr3
Identifier: Q8K1Q3
Protein name: G protein-coupled receptor 3